One subsystem of EMBL GEMs Lactobacillus selangorensis DSM 13344, a genome-scale metabolic model of Lactobacillus selangorensis DSM 13344: 33 reactions and 1 gene.
The model file names no subsystems; reactions are grouped by the subsystem or pathway that their identifiers have in BiGG, VMH, KEGG or MetaCyc, so a group may be only a fragment of its pathway.

reaction | equation | compartment | EC | gene rule | PMID
23cAMP transport via diffusion (extracellular to periplasm) | 2',3'-Cyclic AMP [extracellular space] <-> 2',3'-Cyclic AMP [periplasm] | several | - | - | -
23cCMP transport via diffusion (extracellular to periplasm) | 2',3'-Cyclic CMP [extracellular space] <-> 2',3'-Cyclic CMP [periplasm] | several | - | - | -
23cGMP transport via diffusion (extracellular to periplasm) | 2',3'-Cyclic GMP [extracellular space] <-> 2',3'-Cyclic GMP [periplasm] | several | - | - | -
23cUMP transport via diffusion (extracellular to periplasm) | 2',3'-Cyclic UMP [extracellular space] <-> 2',3'-Cyclic UMP [periplasm] | several | - | - | -
Adenine transport via diffusion (extracellular to periplasm) | Adenine [extracellular space] <-> Adenine [periplasm] | several | - | - | -
Aminoimidazole riboside transport via diffusion extracellular to periplasm | Aminoimidazole-riboside [extracellular space] <-> Aminoimidazole-riboside [periplasm] | several | - | - | -
L-arginine transport via diffusion (extracellular to periplasm) | L-Arginine [extracellular space] <-> L-Arginine [periplasm] | several | - | - | -
L-aspartate transport via diffusion (extracellular to periplasm) | L-Aspartate [extracellular space] <-> L-Aspartate [periplasm] | several | - | - | -
Calcium (Ca+2) transport via diffusion (extracellular to periplasm) | Calcium [extracellular space] <-> Calcium [periplasm] | several | 3.6.3.8 | - | -
Cadmium (Cd+2) transport via diffusion (extracellular to periplasm) | Cadmium [extracellular space] <-> Cadmium [periplasm] | several | - | - | -
Cellobiose transport transport via diffusion extracellular to periplasm | Cellobiose [extracellular space] <-> Cellobiose [periplasm] | several | - | WP_057770325.1 | -
Cellobiose transport via permease | Cellobiose [periplasm] -> Cellobiose [cytosol] | several | - | - | -
Chloride (Cl-1) transport via diffusion (extracellular to periplasm) | Chloride [extracellular space] <-> Chloride [periplasm] | several | - | - | -
Cobalt (Co+2) transport via diffusion (extracellular to periplasm) | Co2+ [extracellular space] <-> Co2+ [periplasm] | several | - | - | -
L-carnitine transport via diffusion (extracellular to periplasm) | L-Carnitine [extracellular space] <-> L-Carnitine [periplasm] | several | - | - | -
Cytidine transport via diffusion (extracellular to periplasm) | Cytidine [extracellular space] <-> Cytidine [periplasm] | several | - | - | -
D-arabinose transport via diffusion (extracellular to periplasm) | D Arabinose [extracellular space] <-> D Arabinose [periplasm] | several | - | WP_057770325.1 | -
Fructose 6-phosphate transport via diffusion (extracellular to periplasm) | D-Fructose 6-phosphate [extracellular space] <-> D-Fructose 6-phosphate [periplasm] | several | - | - | -
Iron (II) transport via diffusion (extracellular to periplasm) | Fe2+ [extracellular space] <-> Fe2+ [periplasm] | several | - | - | -
Glucose 6-phosphate transport via diffusion (extracellular to periplasm) | D-Glucose 6-phosphate [extracellular space] <-> D-Glucose 6-phosphate [periplasm] | several | - | - | -
D-glucosamine 6-phosphate transport via diffusion (extracellular to periplasm) | D-Glucosamine 6-phosphate [extracellular space] <-> D-Glucosamine 6-phosphate [periplasm] | several | - | - | -
Guanosine transport via diffusion (extracellular to periplasm) | Guanosine [extracellular space] <-> Guanosine [periplasm] | several | - | - | -
H2O transport via diffusion (extracellular to periplasm) | H2O [extracellular space] <-> H2O [periplasm] | several | - | none (spontaneous) | -
H2s transport via diffusion (extracellular to periplasm) | Hydrogen sulfide [extracellular space] <-> Hydrogen sulfide [periplasm] | several | - | - | -
L-lysine transport via diffusion (extracellular to periplasm) | L-Lysine [extracellular space] <-> L-Lysine [periplasm] | several | - | - | -
Mannose 6-phosphate transport via diffusion (extracellular to periplasm) | D-Mannose 6-phosphate [extracellular space] <-> D-Mannose 6-phosphate [periplasm] | several | - | - | -
Magnesium (Mg+2) transport via diffusion (extracellular to periplasm) | Magnesium [extracellular space] <-> Magnesium [periplasm] | several | - | - | -
Manganese (Mn+2) transport via diffusion (extracellular to periplasm) | Mn2+ [extracellular space] <-> Mn2+ [periplasm] | several | - | - | -
Ammonia transport via diffusion (extracellular to periplasm) | Ammonium [extracellular space] <-> Ammonium [periplasm] | several | - | none (spontaneous) | -
Putrescine transport via diffusion (extracellular to periplasm) | Putrescine [extracellular space] <-> Putrescine [periplasm] | several | - | - | -
Pyruvate transport via diffusion (extracellular to periplasm) | Pyruvate [extracellular space] <-> Pyruvate [periplasm] | several | - | - | -
Tetrathionate transport via diffusion extracellular to periplasm | Tetrathionate [extracellular space] <-> Tetrathionate [periplasm] | several | - | - | -
Zinc (Zn+2) transport via diffusion (extracellular to periplasm) | Zinc [extracellular space] <-> Zinc [periplasm] | several | - | - | -

Subsystem: Transport, Outer Membrane Porin